Spinocerebellar ataxia - Macaca fascicularis (crab-eating macaque)
KEGG pathway mcf05017
Organism: Macaca fascicularis (crab-eating macaque) (Eukaryotes > Animals > Mammals > Primates)
The steps and any description are KEGG's general ones. This genome's genes are matched to them by orthology.
Class: Human Diseases > Neurodegenerative disease

The autosomal dominant spinocerebellar ataxias (SCAs) are a group of progressive neurodegenerative diseases characterised by loss of balance and motor coordination due to the primary dysfunction of the cerebellum. Compelling evidence points to major aetiological roles for transcriptional dysregulation, protein aggregation and clearance, autophagy, the ubiquitin-proteasome system, alterations of calcium homeostasis, mitochondria defects, toxic RNA gain-of-function mechanisms and eventual cell death with apoptotic features of neurons during SCA disease progression.

[Interactions and regulation (reference wiring, genes placed by orthology)]
* L-Glutamate activates GRM1 and GRIA1/GRIA2/GRIA3.
* GRM1 activates GNAQ.
* GNAQ activates PLCB4 group (PLCB4, PLCB1, PLCB2, PLCB3).
* PLCB4 group activates Diacylglycerol and D-myo-Inositol 1,4,5-trisphosphate.
* D-myo-Inositol 1,4,5-trisphosphate activates ITPR1/ITPR2/ITPR3.
* Diacylglycerol activates PRKCA/PRKCB/PRKCG.
* PRKCA/PRKCB/PRKCG has lost its interaction with TRPC3.
* Calcium cation activates RYR1.
* ATXN2 group (ATXN2, ATXN2L, ATXN3L, ATXN3) activates ITPR1/ITPR2/ITPR3.
* PDYN activates GRIN1 group (GRIN1, GRIN2A, GRIN2B, GRIN2C, GRIN2D, GRIN3A, GRIN3B).
* OMA1 activates OPA1.
* PRKCA/PRKCB/PRKCG inhibits TRPC3.
* SPTBN2 inhibits GRM1.
* ATXN3L/ATXN3 indirectly inhibits the complex of PSMA6 group (PSMA6, PSMA2, PSMA4, PSMA7, PSMA8, PSMA5, PSMA1, PSMA3, PSMB6, PSMB7, PSMB3, PSMB2, PSMB5, PSMB1, PSMB4, 102141988 [PSMB3]) + PSMC2 group (PSMC2, PSMC1, PSMC4, PSMC6, PSMC3, PSMC5, PSMD2, PSMD1, PSMD3, PSMD9, PSMD12, PSMD11, PSMD6, PSMD7, PSMD13, PSMD4, PSMD14, PSMD8, ADRM1, SEM1, 107129296 [PSMC1], 102124883 [PSMC6]).
* The complex of ERN1 + TRAF2 activates MAP3K5.
* MAP3K5 activates MAPK9/MAPK8/MAPK10.
* ATXN1/ATXN1L inhibits KAT5.
* The complex of KAT5 + RORA has lost its interaction with ITPR1, ATP2A1/ATP2A3/ATP2A2, TRPC3, SLC1A6 and GRM1.
* AMBRA1 activates BECN2/BECN1 by phosphorylation.
* ATXN3L/ATXN3 has lost its interaction with BECN2/BECN1.
* PUM1/PUM2 has lost its interaction with ATXN1/ATXN1L.
* MTOR inhibits ULK1/ULK2 by phosphorylation.
* PIK3C3 activates 1-Phosphatidyl-1D-myo-inositol 3-phosphate.
* 1-Phosphatidyl-1D-myo-inositol 3-phosphate activates WIPI2/WIPI1.
* ATG2B/ATG2A binds WIPI2/WIPI1.
* TBPL2/TBPL1/TBP has lost its interaction with XBP1 and MYOD1.
* TBPL2/TBPL1/TBP inhibits RBPJ/RBPJL, SP1, GTF2B and NFYA.
* RELN activates VLDLR.
* VLDLR binds DAB1.
* DAB1 activates PIK3CD group (PIK3CD, PIK3CB, PIK3CA, PIK3R3, PIK3R1, PIK3R2).
* PIK3CD group activates AKT3/AKT1/AKT2.

[Genes]
* TRPC3 (102123945): short transient receptor potential channel 3 isoform X3 [K04966]
* GRM1 (102145647): metabotropic glutamate receptor 1 isoform X1 [K04603]
* GNAQ (102130397): guanine nucleotide-binding protein G(q) subunit alpha isoform X1 [K04634]
* PLCB4 (101925220): 1-phosphatidylinositol 4,5-bisphosphate phosphodiesterase beta-4 isoform X2 [K05858; EC 3.1.4.11]
* PLCB1 (102140615): 1-phosphatidylinositol 4,5-bisphosphate phosphodiesterase beta-1 isoform X1 [K05858; EC 3.1.4.11]
* PLCB2 (102136896): 1-phosphatidylinositol 4,5-bisphosphate phosphodiesterase beta-2 isoform X1 [K05858; EC 3.1.4.11]
* PLCB3 (102123165): 1-phosphatidylinositol 4,5-bisphosphate phosphodiesterase beta-3 [K05858; EC 3.1.4.11]
* PRKCA (102135875): protein kinase C alpha type isoform X2 [K02677; EC 2.7.11.13]
* PRKCB (102116992): protein kinase C beta type isoform X1 [K19662; EC 2.7.11.13]
* PRKCG (101865773): protein kinase C gamma type [K19663; EC 2.7.11.13]
* GRIA1 (102123558): glutamate receptor 1 isoform X2 [K05197]
* GRIA2 (102133810): glutamate receptor 2 isoform X1 [K05198]
* GRIA3 (101865995): glutamate receptor 3 isoform X1 [K05199]
* CACNA1A (102130052): voltage-dependent P/Q-type calcium channel subunit alpha-1A isoform X1 [K04344]
* ITPR1 (101865389): inositol 1,4,5-trisphosphate-gated calcium channel ITPR1 isoform X2 [K04958]
* ITPR2 (102115744): inositol 1,4,5-trisphosphate-gated calcium channel ITPR2 isoform X1 [K04959]
* ITPR3 (102116003): inositol 1,4,5-trisphosphate-gated calcium channel ITPR3 isoform X1 [K04960]
* ATXN2 (101926470): ataxin-2 isoform X12 [K23625]
* ATXN2L (102117238): ataxin-2-like protein isoform X10 [K23625]
* ATXN3L (102143389): ataxin-3-like protein [K11863; EC 3.4.22.-]
* ATXN3 (102117736): ataxin-3 isoform X1 [K11863; EC 3.4.22.-]
* RYR1 (102129553): ryanodine receptor 1 isoform X1 [K04961]
* PDYN (102136704): proenkephalin-B [K15840]
* GRIN1 (102115033): glutamate receptor ionotropic, NMDA 1 isoform X2 [K05208]
* GRIN2A (102123126): glutamate receptor ionotropic, NMDA 2A isoform X1 [K05209]
* GRIN2B (101866879): glutamate receptor ionotropic, NMDA 2B [K05210]
* GRIN2C (102135755): glutamate receptor ionotropic, NMDA 2C isoform X1 [K05211]
* GRIN2D (102142969): glutamate receptor ionotropic, NMDA 2D isoform X2 [K05212]
* GRIN3A (102126571): glutamate receptor ionotropic, NMDA 3A isoform X1 [K05213]
* GRIN3B (102127986): glutamate receptor ionotropic, NMDA 3B isoform X1 [K05214]
* MCU (102134282): calcium uniporter protein, mitochondrial isoform X1 [K20858]
* VDAC1 (101864983): non-selective voltage-gated ion channel VDAC1 [K05862]
* VDAC2 (101865627): non-selective voltage-gated ion channel VDAC2 isoform X1 [K15040]
* VDAC3 (102116568): non-selective voltage-gated ion channel VDAC3 isoform X1 [K15041]
* SLC25A4 (102120762): ADP/ATP translocase 1 [K05863]
* SLC25A6 (102129825): ADP/ATP translocase 3 [K05863]
* SLC25A31 (102143674): ADP/ATP translocase 4 isoform X2 [K05863]
* SLC25A5 (102138876): ADP/ATP translocase 2 [K05863]
* PPIF (102124789): peptidyl-prolyl cis-trans isomerase F, mitochondrial isoform X2 [K09565; EC 5.2.1.8]
* 102117102: cytochrome c [K08738]
* CYCS (102120205): cytochrome c [K08738]
* 102125088: cytochrome c [K08738]
* 102136392: cytochrome c [K08738]
* 102127614: cytochrome c [K08738]
* 102141866: cytochrome c [K08738]
* 107127908: cytochrome c [K08738]
* 102120841: cytochrome c [K08738]
* 102123704: cytochrome c [K08738]
* 107130218: cytochrome c [K08738]
* AFG3L2 (102117440): AFG3-like protein 2 isoform X1 [K08956; EC 3.4.24.-]
* 102138490: LOW QUALITY PROTEIN: AFG3-like protein 1 [K08956; EC 3.4.24.-]
* OMA1 (101925677): metalloendopeptidase OMA1, mitochondrial isoform X1 [K23010; EC 3.4.24.-]
* OPA1 (102117668): dynamin-like 120 kDa protein, mitochondrial isoform X5 [K17079; EC 3.6.5.5]
* FGF14 (102136671): fibroblast growth factor 14 isoform X3 [K23920]
* SPTBN2 (102118488): spectrin beta chain, non-erythrocytic 2 isoform X1 [K23932]
* PSMA6 (101866963): proteasome subunit alpha type-6 isoform X1 [K02730; EC 3.4.25.1]
* PSMA2 (101866581): proteasome subunit alpha type-2 [K02726; EC 3.4.25.1]
* PSMA4 (101926424): proteasome subunit alpha type-4 isoform X1 [K02728; EC 3.4.25.1]
* PSMA7 (102137340): proteasome subunit alpha type-7 [K02731; EC 3.4.25.1]
* PSMA8 (101866612): proteasome subunit alpha type-7-like [K02731; EC 3.4.25.1]
* PSMA5 (101925588): proteasome subunit alpha type-5 isoform X1 [K02729; EC 3.4.25.1]
* PSMA1 (101926612): proteasome subunit alpha type-1 isoform X1 [K02725; EC 3.4.25.1]
* PSMA3 (101865478): proteasome subunit alpha type-3 isoform X1 [K02727; EC 3.4.25.1]
* PSMB6 (101926377): proteasome subunit beta type-6 isoform X1 [K02738; EC 3.4.25.1]
* PSMB7 (101926640): proteasome subunit beta type-7 [K02739; EC 3.4.25.1]
* PSMB3 (102124773): proteasome subunit beta type-3 isoform X1 [K02735; EC 3.4.25.1]
* 102141988: proteasome subunit beta type-3-like [K02735; EC 3.4.25.1]
* PSMB2 (102116447): proteasome subunit beta type-2 [K02734; EC 3.4.25.1]
* PSMB5 (101865806): proteasome subunit beta type-5 [K02737; EC 3.4.25.1]
* PSMB1 (102141417): proteasome subunit beta type-1 [K02732; EC 3.4.25.1]
* PSMB4 (101926075): proteasome subunit beta type-4 [K02736; EC 3.4.25.1]
* PSMC2 (101867279): 26S proteasome regulatory subunit 7 [K03061]
* PSMC1 (101925039): 26S proteasome regulatory subunit 4 isoform X1 [K03062]
* 107129296: 26S proteasome regulatory subunit 4 [K03062]
* PSMC4 (101864886): 26S proteasome regulatory subunit 6B [K03063]
* PSMC6 (102122953): 26S proteasome regulatory subunit 10B isoform X2 [K03064]
* 102124883: LOW QUALITY PROTEIN: 26S proteasome regulatory subunit 10B [K03064]
* PSMC3 (101865964): 26S proteasome regulatory subunit 6A [K03065]
* PSMC5 (101865051): 26S proteasome regulatory subunit 8 isoform X2 [K03066]
* PSMD2 (102137573): 26S proteasome non-ATPase regulatory subunit 2 isoform X1 [K03028]
* PSMD1 (102124843): 26S proteasome non-ATPase regulatory subunit 1 [K03032]
* PSMD3 (102122711): 26S proteasome non-ATPase regulatory subunit 3 [K03033]
* PSMD9 (102133278): 26S proteasome non-ATPase regulatory subunit 9 isoform X1 [K06693]
* PSMD12 (101925535): 26S proteasome non-ATPase regulatory subunit 12 [K03035]
* PSMD11 (102128230): 26S proteasome non-ATPase regulatory subunit 11 isoform X1 [K03036]
* PSMD6 (101866673): 26S proteasome non-ATPase regulatory subunit 6 isoform X1 [K03037]
* PSMD7 (102123783): 26S proteasome non-ATPase regulatory subunit 7 isoform X1 [K03038]
* PSMD13 (102141324): 26S proteasome non-ATPase regulatory subunit 13 isoform X1 [K03039]
* PSMD4 (102138179): 26S proteasome non-ATPase regulatory subunit 4 isoform X1 [K03029]
* PSMD14 (102130095): 26S proteasome non-ATPase regulatory subunit 14 isoform X1 [K03030]
* PSMD8 (102129176): 26S proteasome non-ATPase regulatory subunit 8 [K03031]
* ADRM1 (102143103): proteasomal ubiquitin receptor ADRM1 isoform X8 [K06691]
* SEM1 (102147252): 26S proteasome complex subunit SEM1 isoform X1 [K10881]
* ERN1 (102116193): serine/threonine-protein kinase/endoribonuclease IRE1 isoform X3 [K08852; EC 2.7.11.1, 3.1.26.-]
* TRAF2 (101925175): TNF receptor-associated factor 2 isoform X4 [K03173; EC 2.3.2.27]
* MAP3K5 (101925657): mitogen-activated protein kinase kinase kinase 5 isoform X1 [K04426; EC 2.7.11.25]
* MAPK9 (102118497): mitogen-activated protein kinase 9 isoform X1 [K04440; EC 2.7.11.24]
* MAPK8 (102126339): mitogen-activated protein kinase 8 isoform X2 [K04440; EC 2.7.11.24]
* MAPK10 (102121272): mitogen-activated protein kinase 10 isoform X1 [K04440; EC 2.7.11.24]
* ATXN1 (102122648): ataxin 1 [K23616]
* ATXN1L (102140641): ataxin-1-like [K23616]
* KAT5 (102125755): histone acetyltransferase KAT5 isoform X2 [K11304; EC 2.3.1.48]
* RORA (102142259): nuclear receptor ROR-alpha isoform X3 [K08532]
* ATP2A1 (101867165): sarcoplasmic/endoplasmic reticulum calcium ATPase 1 isoform X1 [K05853; EC 7.2.2.10]
* ATP2A3 (102114913): sarcoplasmic/endoplasmic reticulum calcium ATPase 3 isoform X1 [K05853; EC 7.2.2.10]
* ATP2A2 (101867359): sarcoplasmic/endoplasmic reticulum calcium ATPase 2 isoform X2 [K05853; EC 7.2.2.10]
* SLC1A6 (101865614): excitatory amino acid transporter 4 isoform X1 [K05617]
* CIC (102146273): protein capicua homolog isoform X1 [K20225]
* PUM1 (101925885): pumilio homolog 1 isoform X22 [K17943]
* PUM2 (102125634): pumilio homolog 2 isoform X3 [K17943]
* TBPL2 (102117283): TATA box-binding protein-like 2 [K03120]
* TBPL1 (101925911): TATA box-binding protein-like 1 [K03120]
* TBP (101866697): TATA-box-binding protein [K03120]
* RBPJ (102141177): recombining binding protein suppressor of hairless isoform X1 [K06053]
* RBPJL (102120862): recombining binding protein suppressor of hairless-like protein [K06053]
* SP1 (102115996): transcription factor Sp1 isoform X3 [K04684]
* GTF2B (101865381): transcription initiation factor IIB isoform X1 [K03124]
* NFYA (102134814): nuclear transcription factor Y subunit alpha isoform X4 [K08064]
* XBP1 (102122252): LOW QUALITY PROTEIN: X-box-binding protein 1 [K09027]
* MYOD1 (102116408): myoblast determination protein 1 [K09064]
* MTOR (102128371): serine/threonine-protein kinase mTOR isoform X1 [K07203; EC 2.7.11.1]
* ULK1 (102141167): serine/threonine-protein kinase ULK1 isoform X4 [K21357; EC 2.7.11.1]
* ULK2 (101925926): serine/threonine-protein kinase ULK2 isoform X1 [K08269; EC 2.7.11.1]
* ATG101 (102115595): autophagy-related protein 101 isoform X1 [K19730]
* ATG13 (101865971): autophagy-related protein 13 isoform X1 [K08331]
* RB1CC1 (101866278): RB1-inducible coiled-coil protein 1 isoform X1 [K17589]
* AMBRA1 (101925989): activating molecule in BECN1-regulated autophagy protein 1 isoform X1 [K17985]
* BECN2 (102115402): beclin-2 [K08334]
* BECN1 (101867267): beclin-1 isoform X4 [K08334]
* PIK3R4 (102140446): phosphoinositide 3-kinase regulatory subunit 4 isoform X1 [K08333; EC 2.7.11.1]
* ATG14 (102116936): beclin 1-associated autophagy-related key regulator [K17889]
* NRBF2 (102145866): nuclear receptor-binding factor 2 isoform X1 [K21246]
* PIK3C3 (102136293): phosphatidylinositol 3-kinase catalytic subunit type 3 isoform X1 [K00914; EC 2.7.1.137]
* ATG2B (102126180): autophagy-related protein 2 homolog B isoform X1 [K17906]
* ATG2A (102131140): autophagy-related protein 2 homolog A isoform X2 [K17906]
* WIPI2 (101865895): WD repeat domain phosphoinositide-interacting protein 2 isoform X1 [K17908]
* WIPI1 (102118159): WD repeat domain phosphoinositide-interacting protein 1 [K17908]
* KCNC3 (102115741): potassium voltage-gated channel subfamily C member 3 isoform X1 [K04889]
* KCND3 (102141086): potassium voltage-gated channel subfamily D member 3 isoform X1 [K04893]
* RELN (102129690): reelin isoform X3 [K06249; EC 3.4.21.-]
* VLDLR (101865787): very low-density lipoprotein receptor isoform X1 [K20053]
* DAB1 (102130276): disabled homolog 1 isoform X4 [K20054]
* PIK3CD (102143464): phosphatidylinositol 4,5-bisphosphate 3-kinase catalytic subunit delta isoform isoform X1 [K00922; EC 2.7.1.153]
* PIK3CB (102142026): phosphatidylinositol 4,5-bisphosphate 3-kinase catalytic subunit beta isoform [K00922; EC 2.7.1.153]
* PIK3CA (102122725): phosphatidylinositol 4,5-bisphosphate 3-kinase catalytic subunit alpha isoform isoform X1 [K00922; EC 2.7.1.153]
* PIK3R3 (102137291): phosphatidylinositol 3-kinase regulatory subunit gamma isoform X1 [K02649]
* PIK3R1 (101866246): phosphatidylinositol 3-kinase regulatory subunit alpha isoform X2 [K02649]
* PIK3R2 (102124804): phosphatidylinositol 3-kinase regulatory subunit beta [K02649]
* AKT3 (102144461): RAC-gamma serine/threonine-protein kinase isoform X4 [K04456; EC 2.7.11.1]
* AKT1 (102142406): RAC-alpha serine/threonine-protein kinase [K04456; EC 2.7.11.1]
* AKT2 (102132744): RAC-beta serine/threonine-protein kinase isoform X1 [K04456; EC 2.7.11.1]
* TWNK (102131591): twinkle mtDNA helicase isoform X1 [K17680; EC 5.6.2.3]
* ATXN10 (101925440): ataxin-10 isoform X1 [K19323]
* BEAN1 (102135660): protein BEAN1 isoform X1 [K19324]
* NOP56 (102131987): nucleolar protein 56 [K14564]

[Compounds on the reference map, across all species]
L-Glutamate; Calcium cation; Diacylglycerol; Potassium cation; D-myo-Inositol 1,4,5-trisphosphate; Sodium cation; 1-Phosphatidyl-1D-myo-inositol 3-phosphate

[Related pathways]
* Proteasome; Calcium signaling pathway; Autophagy - animal; Protein processing in endoplasmic reticulum; Apoptosis; Glutamatergic synapse; Long-term depression

[References]
* Matilla-Duenas A et al. Cellular and molecular pathways triggering neurodegeneration in the spinocerebellar ataxias. Cerebellum 9:148-66 (2010) doi:10.1007/s12311-009-0144-2
* Duenas AM et al. Molecular pathogenesis of spinocerebellar ataxias. Brain 129:1357-70 (2006) doi:10.1093/brain/awl081
* Mark MD et al. Keeping Our Calcium in Balance to Maintain Our Balance. Biochem Biophys Res Commun 483:1040-1050 (2017) doi:10.1016/j.bbrc.2016.07.020
* Egorova PA and Bezprozvanny IB. Inositol 1,4,5-trisphosphate receptors and neurodegenerative disorders. FEBS J 285:3547-3565 (2018) doi:10.1111/febs.14366
* Shimobayashi E and Kapfhammer JP. Calcium Signaling, PKC Gamma, IP3R1 and CAR8 Link Spinocerebellar Ataxias and Purkinje Cell Dendritic Development. Curr Neuropharmacol 16:151-159 (2018) doi:10.2174/1570159X15666170529104000
* Kasumu A and Bezprozvanny I. Deranged calcium signaling in Purkinje cells and pathogenesis in spinocerebellar ataxia 2 (SCA2) and other ataxias. Cerebellum 11:630-9 (2012) doi:10.1007/s12311-010-0182-9
* Egorova P et al. Disturbed calcium signaling in spinocerebellar ataxias and Alzheimer's disease. Semin Cell Dev Biol 40:127-33 (2015) doi:10.1016/j.semcdb.2015.03.010
* Hisatsune C et al. Ca(2+) signaling and spinocerebellar ataxia. Biochim Biophys Acta Mol Cell Res 1865:1733-1744 (2018) doi:10.1016/j.bbamcr.2018.05.009
* Takada SH et al. Determining the Roles of Inositol Trisphosphate Receptors in Neurodegeneration: Interdisciplinary Perspectives on a Complex Topic. Mol Neurobiol 54:6870-6884 (2017) doi:10.1007/s12035-016-0205-8
* Brown SA and Loew LM. Integration of modeling with experimental and clinical findings synthesizes and refines the central role of inositol 1,4,5-trisphosphate receptor 1 in spinocerebellar ataxia. Front Neurosci 8:453 (2014) doi:10.3389/fnins.2014.00453
* Inoue T. Dynamics of calcium and its roles in the dendrite of the cerebellar Purkinje cell. Keio J Med 52:244-9 (2003) doi:10.2302/kjm.52.244
* Adachi N et al. Enzymological analysis of mutant protein kinase Cgamma causing spinocerebellar ataxia type 14 and dysfunction in Ca2+ homeostasis. J Biol Chem 283:19854-63 (2008) doi:10.1074/jbc.M801492200
* Smeets CJ et al. Elevated mutant dynorphin A causes Purkinje cell loss and motor dysfunction in spinocerebellar ataxia type 23. Brain 138:2537-52 (2015) doi:10.1093/brain/awv195
* Tulli S et al. Pathogenic variants in the AFG3L2 proteolytic domain cause SCA28 through haploinsufficiency and proteostatic stress-driven OMA1 activation. J Med Genet 56:499-511 (2019) doi:10.1136/jmedgenet-2018-105766
* Mancini C et al. Mice harbouring a SCA28 patient mutation in AFG3L2 develop late-onset ataxia associated with enhanced mitochondrial proteotoxicity. Neurobiol Dis 124:14-28 (2019) doi:10.1016/j.nbd.2018.10.018
* Becker EBE. From Mice to Men: TRPC3 in Cerebellar Ataxia. Cerebellum 16:877-879 (2017) doi:10.1007/s12311-015-0663-y
* Hoxha E et al. Modulation, Plasticity and Pathophysiology of the Parallel Fiber-Purkinje Cell Synapse. Front Synaptic Neurosci 8:35 (2016) doi:10.3389/fnsyn.2016.00035
* Yan H et al. FGF14 regulates presynaptic Ca2+ channels and synaptic transmission. Cell Rep 4:66-75 (2013) doi:10.1016/j.celrep.2013.06.012
* Tada M et al. Roles of inositol 1,4,5-trisphosphate receptors in spinocerebellar ataxias. Neurochem Int 94:1-8 (2016) doi:10.1016/j.neuint.2016.01.007
* Pietrobon D. CaV2.1 channelopathies. Pflugers Arch 460:375-93 (2010) doi:10.1007/s00424-010-0802-8
* Matsuyama Z et al. Polyglutamine repeats of spinocerebellar ataxia 6 impair the cell-death-preventing effect of CaV2.1 Ca2+ channel--loss-of-function cellular model of SCA6. Neurobiol Dis 17:198-204 (2004) doi:10.1016/j.nbd.2004.07.013
* Nishitoh H et al. ASK1 is essential for endoplasmic reticulum stress-induced neuronal cell death triggered by expanded polyglutamine repeats. Genes Dev 16:1345-55 (2002) doi:10.1101/gad.992302
* Evers MM et al. Ataxin-3 protein and RNA toxicity in spinocerebellar ataxia type 3: current insights and emerging therapeutic strategies. Mol Neurobiol 49:1513-31 (2014) doi:10.1007/s12035-013-8596-2
* Ashkenazi A et al. Polyglutamine tracts regulate autophagy. Autophagy 13:1613-1614 (2017) doi:10.1080/15548627.2017.1336278
* Chen RH et al. Ubiquitin-mediated regulation of autophagy. J Biomed Sci 26:80 (2019) doi:10.1186/s12929-019-0569-y
* Serra HG et al. RORalpha-mediated Purkinje cell development determines disease severity in adult SCA1 mice. Cell 127:697-708 (2006) doi:10.1016/j.cell.2006.09.036
* Rousseaux MWC et al. ATXN1-CIC Complex Is the Primary Driver of Cerebellar Pathology in Spinocerebellar Ataxia Type 1 through a Gain-of-Function Mechanism. Neuron 97:1235-1243.e5 (2018) doi:10.1016/j.neuron.2018.02.013
* Jimenez G et al. The Capicua repressor--a general sensor of RTK signaling in development and disease. J Cell Sci 125:1383-91 (2012) doi:10.1242/jcs.092965
* Gennarino VA et al. A Mild PUM1 Mutation Is Associated with Adult-Onset Ataxia, whereas Haploinsufficiency Causes Developmental Delay and Seizures. Cell 172:924-936.e11 (2018) doi:10.1016/j.cell.2018.02.006
* Irie T et al. Kv3.3 channels harbouring a mutation of spinocerebellar ataxia type 13 alter excitability and induce cell death in cultured cerebellar Purkinje cells. J Physiol 592:229-47 (2014) doi:10.1113/jphysiol.2013.264309
* Bushart DD et al. Precision medicine in spinocerebellar ataxias: treatment based on common mechanisms of disease. Ann Transl Med 4:25 (2016) doi:10.3978/j.issn.2305-5839.2016.01.06
* Hsiao CT et al. Novel SCA19/22-associated KCND3 mutations disrupt human KV 4.3 protein biosynthesis and channel gating. Hum Mutat 40:2088-2107 (2019) doi:10.1002/humu.23865
* Duarri A et al. Spinocerebellar ataxia type 19/22 mutations alter heterocomplex Kv4.3 channel function and gating in a dominant manner. Cell Mol Life Sci 72:3387-99 (2015) doi:10.1007/s00018-015-1894-2
* Matilla-Duenas A and Volpini V. Spinocerebellar Ataxia Type 37 GeneReviews (1993)
* Corral-Juan M et al. Clinical, genetic and neuropathological characterization of spinocerebellar ataxia type 37. Brain 141:1981-1997 (2018) doi:10.1093/brain/awy137
* Swinnen B et al. RNA toxicity in non-coding repeat expansion disorders. EMBO J e101112 (2019) doi:10.15252/embj.2018101112
* Ishikawa K and Nagai Y. Molecular Mechanisms and Future Therapeutics for Spinocerebellar Ataxia Type 31 (SCA31). Neurotherapeutics 10.1007/s13311-019-00804-6 (2019) doi:10.1007/s13311-019-00804-6
* Niimi Y et al. Abnormal RNA structures (RNA foci) containing a penta-nucleotide repeat (UGGAA)n in the Purkinje cell nucleus is associated with spinocerebellar ataxia type 31 pathogenesis. Neuropathology 33:600-11 (2013) doi:10.1111/neup.12032
* Kobayashi H et al. Expansion of intronic GGCCTG hexanucleotide repeat in NOP56 causes SCA36, a type of spinocerebellar ataxia accompanied by motor neuron involvement. Am J Hum Genet 89:121-30 (2011) doi:10.1016/j.ajhg.2011.05.015
